Sulfur metabolism in Clostridium fimetarium DSM 9179
Subsystem of AGORA2 Clostridium fimetarium DSM 9179, a genome-scale metabolic model of Clostridium fimetarium DSM 9179, version 2.01. It holds 4 reactions and 7 genes.

1. Sulfite reductase (ferredoxin), EC 1.8.7.1
   3 Oxidized ferredoxin + 3 H2O + Hydrogen sulfide <=> 3 Reduced ferredoxin + 2 H+ + Sulfite  (cytosol)
   Genes: BMY18_RS10080

2. AMP,sulfite:(FAD) oxidoreductase, EC 1.8.99.2
   AMP + FAD + 2 H+ + Sulfite <=> 5-adenylyl sulfate(2-) + FADH2  (cytosol)
   Genes: BMY18_RS09070 and BMY18_RS09065

3. Sulfate adenyltransferase, EC 2.7.7.4
   ATP + GTP + H2O + sulfate => 5-adenylyl sulfate(2-) + GDP + phosphate + Diphosphate  (cytosol)
   Genes: BMY18_RS09080 and BMY18_RS09075

4. Thioredoxin reductase (EC 1.8.1.9)
   H+ + NADPH + Oxidized thioredoxin <=> NADP+ + Reduced thioredoxin  (cytosol)
   Genes: BMY18_RS18020 or BMY18_RS08300

Genes: BMY18_RS09070, BMY18_RS09065, BMY18_RS10080, BMY18_RS09080, BMY18_RS09075, BMY18_RS18020, BMY18_RS08300